Pathway: Carbon fixation pathways in prokaryotes - Pseudonocardia alni
KEGG pathway palq00720
Organism: Pseudonocardia alni (Prokaryotes > Bacteria > Actinomycetota > Pseudonocardia)
Projected from a reference pathway through KEGG orthologs, so not all of it need apply to this organism.
Only part of this genome's gene assignments is listed here.
Class: Metabolism > Energy metabolism

Reactions:
  Acetyl-CoA => Malonyl-CoA. ATP + Acetyl-CoA + HCO3- <=> ADP + Orthophosphate + Malonyl-CoA (R00742, EC 6.4.1.2). Catalysed by acetyl-CoA carboxylase biotin carboxyl carrier protein: PaSha_27645.
  Succinate <=> Fumarate. Quinone + Succinate <=> Hydroquinone + Fumarate (R02164, EC 1.3.5.1). Catalysed by succinate dehydrogenase cytochrome b subunit: PaSha_18345.
  Acetoacetyl-CoA => Acetyl-CoA. 2 Acetyl-CoA <=> CoA + Acetoacetyl-CoA (R00238, EC 2.3.1.9). Catalysed by acetyl-CoA C-acetyltransferase: PaSha_16705.
  Acetyl-CoA => Pyruvate. 2 Reduced ferredoxin + Acetyl-CoA + CO2 + 2 H+ <=> 2 Oxidized ferredoxin + Pyruvate + CoA (R01196, EC 1.2.7.11). Catalysed by 2-oxoglutarate/2-oxoacid ferredoxin oxidoreductase subunit alpha: PaSha_27725.
  Phosphoenolpyruvate => Oxaloacetate. Orthophosphate + Oxaloacetate <=> H2O + Phosphoenolpyruvate + CO2 (R00345, EC 4.1.1.31). Catalysed by phosphoenolpyruvate carboxylase: ppc (PaSha_12175).
  Succinate => Succinyl-CoA. ATP + Succinate + CoA <=> ADP + Orthophosphate + Succinyl-CoA (R00405, EC 6.2.1.5). Catalysed by succinyl-CoA synthetase alpha subunit: sucD (PaSha_15450); succinyl-CoA synthetase beta subunit: sucC (PaSha_15445).
  Succinyl-CoA => 2-Oxoglutarate. 2 Reduced ferredoxin + Succinyl-CoA + CO2 + 2 H+ <=> 2 Oxidized ferredoxin + 2-Oxoglutarate + CoA (R01197, EC 1.2.7.11, 1.2.7.3). Catalysed by 2-oxoglutarate/2-oxoacid ferredoxin oxidoreductase subunit alpha: PaSha_27725.
